DUMP biosynthesis in Oreochromis niloticus

Class: Pyrimidine metabolism. Proteins placed by automatic annotation (unreviewed entries).

Sub-pathway: dUMP from dCTP (dUTP route)
Step 2 of 2: dUTP diphosphatase (EC 3.6.1.23). Genes: dut (I3K6Q1)
  dUTP + H2O = dUMP + diphosphate + H(+) [RHEA:10248]
